Carbohydrate-active enzymes of one genome, by CAZy family (locus or protein name [GenBank protein]).
Glycoside Hydrolases (GH) in 49 proteins; GlycosylTransferases (GT) in 40 proteins; Polysaccharide Lyases (PL) in 2 proteins; Carbohydrate Esterases (CE) in 3 proteins; Carbohydrate-Binding Modules (CBM) in 6 proteins

GH1 (7): ABN019_03010 (LacG) [XBU37728.1]; ABN019_01515 (LacG) [XBU37452.1]; ABN019_00800 [XBU37316.1]; ABN019_05460 [XBU38145.1]; ABN019_00440 [XBU37248.1]; ABN019_10455 [XBU36545.1]; ABN019_02165 [XBU37573.1]
GH2 (1): ABN019_00235 (UidA) [XBU37210.1]
GH3 (1): ABN019_03180 [XBU37758.1]
GH4 (3): ABN019_12850 [XBU38574.1]; ABN019_02120 [XBU37564.1]; ABN019_02225 [XBU37584.1]
GH13 (5): ABN019_02825 (TreC) [XBU38480.1]; ABN019_02380 [XBU38476.1]; ABN019_09710 [XBU36408.1]; ABN019_12725 [XBU36958.1]; ABN019_10070 [XBU36472.1]
GH25 (3): ABN019_05330 [XBU38121.1]; ABN019_09585 [XBU36384.1]; ABN019_02315 [XBU37600.1]
GH25+CBM50 (1): ABN019_04275 [XBU37932.1]
GH29 (2): ABN019_08905 [XBU36265.1]; ABN019_13060 [XBU37018.1]
GH30 (1): ABN019_00270 [XBU37217.1]
GH31 (1): ABN019_02370 [XBU37611.1]
GH31+CBM32 (1): ABN019_13085 [XBU37023.1]
GH32 (1): ABN019_10080 [XBU36474.1]
GH35 (1): ABN019_01580 [XBU37464.1]
GH36 (3): ABN019_12815 [XBU36972.1]; ABN019_05070 [XBU38071.1]; ABN019_09965 [XBU36452.1]
GH38 (1): ABN019_00430 [XBU37246.1]
GH43 (1): ABN019_13290 [XBU37062.1]
GH59 (2): ABN019_00290 [XBU37221.1]; ABN019_00240 [XBU37211.1]
GH65 (1): ABN019_04795 [XBU38018.1]
GH73 (1): ABN019_05515 [XBU38155.1]
GH78 (1): ABN019_11580 [XBU36755.1]
GH88 (1): ABN019_12770 [XBU36965.1]
GH115 (1): ABN019_13300 (fragment) [XBU37064.1]
GH126 (1): ABN019_10205 [XBU36497.1]
GH136 (1): ABN019_12730 [XBU38570.1]
GH170 (3): ABN019_13370 [XBU37076.1]; ABN019_00635 [XBU37285.1]; ABN019_09945 [XBU36448.1]
GHnc (2): ABN019_00220 [XBU37207.1]; ABN019_13490 [XBU37100.1]
GT2 (12): ABN019_10190 [XBU36494.1]; ABN019_01370 [XBU37427.1]; ABN019_05410 [XBU38136.1]; ABN019_09820 [XBU38543.1]; ABN019_03215 [XBU37765.1]; ABN019_09625 [XBU36392.1]; ABN019_09600 [XBU36387.1]; ABN019_09825 [XBU36426.1]; ABN019_05485 [XBU38150.1]; ABN019_09835 [XBU36428.1]; ABN019_09575 [XBU36382.1]; ABN019_02995 [XBU37725.1]
GT4 (13): ABN019_07560 [XBU36013.1]; ABN019_09570 [XBU36381.1]; ABN019_10860 [XBU36620.1]; ABN019_09810 [XBU36424.1]; ABN019_05585 [XBU38169.1]; ABN019_03945 [XBU37876.1]; ABN019_01605 [XBU37469.1]; ABN019_13590 [XBU37118.1]; ABN019_07565 [XBU36014.1]; ABN019_10865 [XBU36621.1]; ABN019_09830 [XBU36427.1]; ABN019_01610 [XBU37470.1]; ABN019_03950 [XBU37877.1]
GT5 (1): ABN019_09720 (GlgA) [XBU36409.1]
GT8 (4): ABN019_05440 [XBU38141.1]; ABN019_05055 [XBU38068.1]; ABN019_05445 (fragment) [XBU38142.1]; ABN019_05060 [XBU38069.1]
GT28 (1): ABN019_06235 (MurG) [XBU38289.1]
GT32 (1): ABN019_09620 [XBU36391.1]
GT35 (1): ABN019_09715 [XBU38541.1]
GT51 (3): ABN019_07210 [XBU35951.1]; ABN019_03700 [XBU37857.1]; ABN019_08485 [XBU36189.1]
GT113 (1): ABN019_05450 [XBU38143.1]
GT119 (2): ABN019_06440 [XBU38327.1]; ABN019_05800 [XBU38210.1]
GT122 (1): ABN019_09550 [XBU36377.1]
PL8 (1): ABN019_12810 [XBU38573.1]
PL12 (1): ABN019_12740 [XBU36959.1]
CE4 (1): ABN019_09540 [XBU36376.1]
CE9 (2): ABN019_08845 (NagA) [XBU36255.1]; ABN019_01575 (NagA) [XBU37463.1]
CBM34+GH13 (1): ABN019_04790 [XBU38502.1]
CBM48+GH13 (1): ABN019_09735 (GlgB) [XBU36411.1]
CBM50 (2): ABN019_06720 [XBU38382.1]; ABN019_09365 [XBU36343.1]

Together, these records describe Lacticaseibacillus rhamnosus BIM B-189.